Sulfur relay system - Pseudoxanthomonas winnipegensis
KEGG pathway pwi04122
Organism: Pseudoxanthomonas winnipegensis (Prokaryotes > Bacteria > other Gammaproteobacteria > Pseudoxanthomonas)
The steps and any description are KEGG's general ones. This genome's genes are matched to them by orthology.
Class: Genetic Information Processing > Folding, sorting and degradation

Ubiquitin and ubiquitin-like proteins (Ubls) are signalling messengers that control many cellular functions, such as cell proliferation, apoptosis, and DNA repair. It is suggested that Ub-protein modification evolved from prokaryotic sulfurtransfer systems. Molybdenum cofactor (Moco) and thiamin are sulfur-containing cofactors whose biosynthesis includes a key sulfur transfer step that uses unique sulfur carrier proteins, MoaD and ThiS. Ubiquitin, MoaD, and ThiS are all structurally related proteins whose C-termini are activated through adenylation by homologous E1-like enzymes. s2T biosynthesis may share similar chemistry with Moco and thiamin synthesis. In Saccharomyces cerevisiae, Urm1 and Uba4 function as part of a ubl protein conjugation system, though they have sequence homology to bacterial sulfur-transfer enzymes and the ability to function in sulfur transfer.

Interactions and regulation (reference wiring, genes placed by orthology):
MWN52_06345 [moaD] activates MWN52_06350 [MOCS2B].

Genes:
MWN52_07260: sulfurtransferase [K01011; EC 2.8.1.1, 2.8.1.2]
mnmA (MWN52_09305): tRNA 2-thiouridine(34) synthase MnmA [K00566; EC 2.8.1.13]
MWN52_06350: molybdenum cofactor biosynthesis protein MoaE [K03635; EC 2.8.1.12]
moaA (MWN52_06330): GTP 3',8-cyclase MoaA [K03639; EC 4.1.99.22]
MWN52_06345: MoaD/ThiS family protein [K03636]
moaC (MWN52_06340): cyclic pyranopterin monophosphate synthase MoaC [K03637; EC 4.6.1.17]
moaB (MWN52_05150): molybdenum cofactor biosynthesis protein B [K03638; EC 2.7.7.75]
